Valine, leucine and isoleucine biosynthesis - Cellvibrio japonicus
KEGG pathway cja00290
Organism: Cellvibrio japonicus (Prokaryotes > Bacteria > other Gammaproteobacteria > Cellvibrio)
Genes are placed on KEGG's reference pathway by orthology. The organism may not use every step.
Class: Metabolism > Amino acid metabolism

Valine/isoleucine biosynthesis, pyruvate => valine / 2-oxobutanoate => isoleucine (module M00019, complete in this genome):
1) Pyruvate => (S)-2-Acetolactate. (S)-2-Acetolactate + CO2 <=> 2 Pyruvate (R00226, EC 2.2.1.6). Catalysed by acetolactate synthase I/II/III large subunit: ilvB (CJA_0664), CJA_0759; acetolactate synthase I/III small subunit: ilvN (CJA_0665).
2) (S)-2-Acetolactate <=> 3-Hydroxy-3-methyl-2-oxobutanoic acid (R05071, EC 1.1.1.86). Catalysed by ketol-acid reductoisomerase: ilvC (CJA_0668).
3) 3-Hydroxy-3-methyl-2-oxobutanoic acid <=> (R)-2,3-Dihydroxy-3-methylbutanoate. (R)-2,3-Dihydroxy-3-methylbutanoate + NADP+ <=> 3-Hydroxy-3-methyl-2-oxobutanoic acid + NADPH + H+ (R04440, EC 1.1.1.86). Catalysed by ketol-acid reductoisomerase: ilvC.
* Alternative to steps 2-3: (S)-2-Acetolactate => (R)-2,3-Dihydroxy-3-methylbutanoate. (R)-2,3-Dihydroxy-3-methylbutanoate + NADP+ <=> (S)-2-Acetolactate + NADPH + H+ (R04439, EC 1.1.1.86). Catalysed by ketol-acid reductoisomerase: ilvC.
4) (R)-2,3-Dihydroxy-3-methylbutanoate => 3-Methyl-2-oxobutanoic acid. (R)-2,3-Dihydroxy-3-methylbutanoate <=> 3-Methyl-2-oxobutanoic acid + H2O (R04441, EC 4.2.1.9). Catalysed by dihydroxy-acid dehydratase: ilvD (CJA_0477).
5) 3-Methyl-2-oxobutanoic acid => L-Valine. L-Valine + 2-Oxoglutarate <=> 3-Methyl-2-oxobutanoic acid + L-Glutamate (R01214, EC 2.6.1.42). Catalysed by branched-chain amino acid aminotransferase: ilvE (CJA_0501).
6) New starting compound: 2-Oxobutanoate => (S)-2-Aceto-2-hydroxybutanoate. Pyruvate + 2-Oxobutanoate <=> (S)-2-Aceto-2-hydroxybutanoate + CO2 (R08648, EC 2.2.1.6). Catalysed by acetolactate synthase I/II/III large subunit: ilvB, CJA_0759; acetolactate synthase I/III small subunit: ilvN.
7) (S)-2-Aceto-2-hydroxybutanoate <=> (R)-3-Hydroxy-3-methyl-2-oxopentanoate (R05069, EC 1.1.1.86). Catalysed by ketol-acid reductoisomerase: ilvC.
8) (R)-3-Hydroxy-3-methyl-2-oxopentanoate <=> (R)-2,3-Dihydroxy-3-methylpentanoate. (R)-2,3-Dihydroxy-3-methylpentanoate + NADP+ <=> (R)-3-Hydroxy-3-methyl-2-oxopentanoate + NADPH + H+ (R05068, EC 1.1.1.86). Catalysed by ketol-acid reductoisomerase: ilvC.
9) (R)-2,3-Dihydroxy-3-methylpentanoate => (S)-3-Methyl-2-oxopentanoic acid. (R)-2,3-Dihydroxy-3-methylpentanoate <=> (S)-3-Methyl-2-oxopentanoic acid + H2O (R05070, EC 4.2.1.9). Catalysed by dihydroxy-acid dehydratase: ilvD.
10) (S)-3-Methyl-2-oxopentanoic acid => L-Isoleucine. L-Isoleucine + 2-Oxoglutarate <=> (S)-3-Methyl-2-oxopentanoic acid + L-Glutamate (R02199, EC 2.6.1.42). Catalysed by branched-chain amino acid aminotransferase: ilvE.

Leucine biosynthesis, 2-oxoisovalerate => 2-oxoisocaproate (module M00432, complete in this genome):
1) 3-Methyl-2-oxobutanoic acid + Acetyl-CoA => alpha-Isopropylmalate. alpha-Isopropylmalate + CoA <=> Acetyl-CoA + 3-Methyl-2-oxobutanoic acid + H2O (R01213, EC 2.3.3.13). Catalysed by 2-isopropylmalate synthase: leuA (CJA_0024).
2) alpha-Isopropylmalate <=> (2R,3S)-3-Isopropylmalate. alpha-Isopropylmalate <=> 2-Isopropylmaleate + H2O (R03968, EC 4.2.1.33). Catalysed by 3-isopropylmalate/(R)-2-methylmalate dehydratase large subunit: leuC (CJA_1744); 3-isopropylmalate/(R)-2-methylmalate dehydratase small subunit: leuD (CJA_1745). Then: (2R,3S)-3-Isopropylmalate <=> 2-Isopropylmaleate + H2O (R04001, EC 4.2.1.33). Catalysed by 3-isopropylmalate/(R)-2-methylmalate dehydratase large subunit: leuC; 3-isopropylmalate/(R)-2-methylmalate dehydratase small subunit: leuD.
3) (2R,3S)-3-Isopropylmalate => 4-Methyl-2-oxopentanoate. (2R,3S)-3-Isopropylmalate + NAD+ <=> (2S)-2-Isopropyl-3-oxosuccinate + NADH + H+ (R04426, EC 1.1.1.85). Catalysed by 3-isopropylmalate dehydrogenase: leuB (CJA_1746). Then: 4-Methyl-2-oxopentanoate + CO2 <=> (2S)-2-Isopropyl-3-oxosuccinate (R01652). Non-enzymatic.

Isoleucine biosynthesis, pyruvate => 2-oxobutanoate (module M00535, partly present):
1) Pyruvate => (R)-2-Methylmalate. Reaction R07399. No gene is listed for this step.
2) (R)-2-Methylmalate => 2-Methylmaleate. (R)-2-Methylmalate <=> 2-Methylmaleate + H2O (R03896, EC 4.2.1.35). Catalysed by 3-isopropylmalate/(R)-2-methylmalate dehydratase large subunit: leuC; 3-isopropylmalate/(R)-2-methylmalate dehydratase small subunit: leuD.
3) 2-Methylmaleate => D-erythro-3-Methylmalate. 2-Methylmaleate + H2O <=> D-erythro-3-Methylmalate (R03898, EC 4.2.1.35). Catalysed by 3-isopropylmalate/(R)-2-methylmalate dehydratase large subunit: leuC; 3-isopropylmalate/(R)-2-methylmalate dehydratase small subunit: leuD.
4) D-erythro-3-Methylmalate => 2-Oxobutanoate. 2-Oxobutanoate + CO2 + NADH + H+ <=> D-erythro-3-Methylmalate + NAD+ (R00994, EC 1.1.1.85). Catalysed by 3-isopropylmalate dehydrogenase: leuB.

Further reactions:
* L-Threonine => 2-Oxobutanoate. L-Threonine <=> 2-Oxobutanoate + Ammonia (R00996, EC 4.3.1.19). Catalysed by threonine dehydratase: ilvA (CJA_0239).
* 3-Methyl-2-oxobutanoic acid <=> L-Valine. L-Valine + Pyruvate <=> 3-Methyl-2-oxobutanoic acid + L-Alanine (R01215, EC 2.6.1.66). Catalysed by valine--pyruvate aminotransferase: avtA (CJA_2280); alanine-synthesizing transaminase: CJA_2373.
* L-Leucine <=> 4-Methyl-2-oxopentanoate. L-Leucine + 2-Oxoglutarate <=> 4-Methyl-2-oxopentanoate + L-Glutamate (R01090, EC 2.6.1.42). Catalysed by branched-chain amino acid aminotransferase: ilvE.

Modules complete in this genome:
* Valine/isoleucine biosynthesis, pyruvate => valine / 2-oxobutanoate => isoleucine (M00019)
* Isoleucine biosynthesis, threonine => 2-oxobutanoate => isoleucine (M00570)
* Leucine biosynthesis, 2-oxoisovalerate => 2-oxoisocaproate (M00432)
